Organism: Nicotiana tabacum
Source: PlantRegMap

Genes with the motif in their promoter (957):
LOC107758906, LOC107758945, LOC107759128, LOC107759215, LOC107759241, LOC107759292, LOC107759308, LOC107759563, LOC107759637, LOC107759927, LOC107760028, LOC107760120, LOC107760147, LOC107760189, LOC107760291, LOC107760489, LOC107760572, LOC107760575, LOC107760638, LOC107760755, LOC107760798, LOC107760799, LOC107760805, LOC107760907, LOC107761147,
LOC107761182, LOC107761344, LOC107761385, LOC107761462, LOC107761464, LOC107761594, LOC107761767, LOC107761777, LOC107761807, LOC107761822, LOC107761876, LOC107761897, LOC107761951, LOC107761960, LOC107762024, LOC107762042, LOC107762049, LOC107762100, LOC107762134, LOC107762225, LOC107762226, LOC107762251, LOC107762355, LOC107762435, LOC107762515,
LOC107762576, LOC107762786, LOC107762807, LOC107762869, LOC107762953, LOC107762961, LOC107763043, LOC107763054, LOC107763097, LOC107763135, LOC107763144, LOC107763195, LOC107763293, LOC107763296, LOC107763357, LOC107763367, LOC107763576, LOC107763622, LOC107763665, LOC107763709, LOC107763773, LOC107763777, LOC107763826, LOC107763915, LOC107763938,
LOC107764160, LOC107764189, LOC107764316, LOC107764348, LOC107764414, LOC107764461, LOC107764473, LOC107764478, LOC107764490, LOC107764492, LOC107764515, LOC107764559, LOC107764816, LOC107765005, LOC107765008, LOC107765023, LOC107765052, LOC107765053, LOC107765072, LOC107765102, LOC107765145, LOC107765180, LOC107765297, LOC107765318, LOC107765442,
LOC107765543, LOC107765567, LOC107765685, LOC107765715, LOC107765739, LOC107765753, LOC107765938, LOC107765945, LOC107765954, LOC107766030, LOC107766069, LOC107766200, LOC107766215, LOC107766664, LOC107767031, LOC107767045, LOC107767085, LOC107767443, LOC107767497, LOC107767532, LOC107767578, LOC107767625, LOC107767657, LOC107767784, LOC107768049,
LOC107768076, LOC107768107, LOC107768162, LOC107768217, LOC107768291, LOC107768312, LOC107768382, LOC107768385, LOC107768547, LOC107768572, LOC107768685, LOC107768777, LOC107768829, LOC107768973, LOC107769099, LOC107769112, LOC107769160, LOC107769206, LOC107769273, LOC107769350, LOC107769360, LOC107769421, LOC107769485, LOC107769701, LOC107769729,
LOC107769787, LOC107769800, LOC107769815, LOC107769822, LOC107769843, LOC107769948, LOC107770071, LOC107770142, LOC107770177, LOC107770273, LOC107770316, LOC107770317, LOC107770446, LOC107770540, LOC107770599, LOC107770684, LOC107770743, LOC107770923, LOC107770980, LOC107771120, LOC107771296, LOC107771393, LOC107771472, LOC107771499, LOC107771549,
LOC107771711, LOC107771750, LOC107771903, LOC107771904, LOC107771976, LOC107772140, LOC107772174, LOC107772227, LOC107772259, LOC107772270, LOC107772428, LOC107772930, LOC107773030, LOC107773173, LOC107773264, LOC107773268, LOC107773287, LOC107773293, LOC107773605, LOC107773643, LOC107773644, LOC107773661, LOC107773681, LOC107773782, LOC107773786,
LOC107773888, LOC107773892, LOC107773932, LOC107773974, LOC107773991, LOC107774019, LOC107774088, LOC107774247, LOC107774367, LOC107774768, LOC107774857, LOC107774911, LOC107775074, LOC107775081, LOC107775242, LOC107775311, LOC107775456, LOC107775457, LOC107775514, LOC107775646, LOC107775765, LOC107775812, LOC107775830, LOC107775835, LOC107776034,
LOC107776062, LOC107776093, LOC107776129, LOC107776165, LOC107776263, LOC107776336, LOC107776366, LOC107776473, LOC107776517, LOC107776603, LOC107776612, LOC107776619, LOC107776695, LOC107776949, LOC107776951, LOC107776953, LOC107777090, LOC107777126, LOC107777170, LOC107777192, LOC107777265, LOC107777336, LOC107777338, LOC107777340, LOC107777370,
LOC107777509, LOC107777552, LOC107777748, LOC107777986, LOC107778321, LOC107778404, LOC107778545, LOC107778554, LOC107778579, LOC107778713, LOC107778762, LOC107778803, LOC107778881, LOC107778882, LOC107778972, LOC107778982, LOC107779028, LOC107779206, LOC107779255, LOC107779409, LOC107779416, LOC107779455, LOC107779664, LOC107779666, LOC107779694,
LOC107779710, LOC107779858, LOC107779980, LOC107780140, LOC107780143, LOC107780260, LOC107780261, LOC107780279, LOC107780305, LOC107780344, LOC107780756, LOC107780975, LOC107781212, LOC107781497, LOC107781741, LOC107781751, LOC107781769, LOC107781772, LOC107781782, LOC107781831, LOC107781928, LOC107781937, LOC107781959, LOC107781982, LOC107782006,
LOC107782007, LOC107782131, LOC107782164, LOC107782268, LOC107782274, LOC107782453, LOC107782515, LOC107782540, LOC107782609, LOC107782645, LOC107782899, LOC107783075, LOC107783137, LOC107783145, LOC107783207, LOC107783263, LOC107783288, LOC107783289, LOC107783517, LOC107783573, LOC107783624, LOC107783648, LOC107783709, LOC107783801, LOC107784062,
LOC107784067, LOC107784086, LOC107784142, LOC107784171, LOC107784233, LOC107784236, LOC107784361, LOC107784377, LOC107784391, LOC107784413, LOC107784713, LOC107784750, LOC107785027, LOC107785028, LOC107785138, LOC107785194, LOC107785234, LOC107785349, LOC107785372, LOC107785392, LOC107785429, LOC107785488, LOC107785550, LOC107785662, LOC107785772,
LOC107785783, LOC107785878, LOC107785929, LOC107785949, LOC107786034, LOC107786047, LOC107786081, LOC107786086, LOC107786123, LOC107786230, LOC107786243, LOC107786269, LOC107786343, LOC107786373, LOC107786466, LOC107786490, LOC107786508, LOC107786679, LOC107787105, LOC107787174, LOC107787188, LOC107787410, LOC107787670, LOC107787738, LOC107787771,
LOC107787867, LOC107787934, LOC107787951, LOC107788184, LOC107788194, LOC107788220, LOC107788292, LOC107788528, LOC107788632, LOC107788835, LOC107788942, LOC107788973, LOC107788994, LOC107789003, LOC107789125, LOC107789336, LOC107789530, LOC107789620, LOC107789637, LOC107789704, LOC107789741, LOC107789795, LOC107789853, LOC107789861, LOC107789876,
LOC107789975, LOC107789999, LOC107790085, LOC107790198, LOC107790228, LOC107790257, LOC107790267, LOC107790405, LOC107790431, LOC107790509, LOC107790522, LOC107790812, LOC107790922, LOC107790931, LOC107790960, LOC107791119, LOC107791175, LOC107791242, LOC107791337, LOC107791353, LOC107791440, LOC107791490, LOC107791732, LOC107791861, LOC107792098,
LOC107792454, LOC107792574, LOC107792805, LOC107792842, LOC107792878, LOC107792925, LOC107792926, LOC107792940, LOC107792970, LOC107793127, LOC107793130, LOC107793196, LOC107793271, LOC107793308, LOC107793316, LOC107793347, LOC107793394, LOC107793559, LOC107793594, LOC107793635, LOC107793674, LOC107793709, LOC107793738, LOC107793832, LOC107793957,
LOC107793963, LOC107794107, LOC107794204, LOC107794414, LOC107794485, LOC107794536, LOC107794549, LOC107794604, LOC107794626, LOC107794663, LOC107794671, LOC107794681, LOC107794697, LOC107794710, LOC107794713, LOC107794832, LOC107794920, LOC107794982, LOC107795080, LOC107795417, LOC107795535, LOC107795546, LOC107795585, LOC107795598, LOC107795613,
LOC107795718, LOC107795728, LOC107795816, LOC107795873, LOC107795927, LOC107796012, LOC107796039, LOC107796045, LOC107796046, LOC107796119, LOC107796137, LOC107796477, LOC107796489, LOC107796504, LOC107797239, LOC107797266, LOC107797429, LOC107797445, LOC107797513, LOC107797529, LOC107797573, LOC107797594, LOC107797609, LOC107797610, LOC107797634,
LOC107797689, LOC107797752, LOC107797811, LOC107797924, LOC107797961, LOC107798016, LOC107798060, LOC107798279, LOC107798514, LOC107798532, LOC107798654, LOC107798760, LOC107798771, LOC107798804, LOC107798838, LOC107798840, LOC107798875, LOC107798957, LOC107798962, LOC107799096, LOC107799153, LOC107799213, LOC107799234, LOC107799330, LOC107799335,
LOC107799372, LOC107799381, LOC107799566, LOC107799573, LOC107799694, LOC107799861, LOC107800065, LOC107800151, LOC107800549, LOC107800560, LOC107800655, LOC107800711, LOC107800743, LOC107800879, LOC107800887, LOC107800911, LOC107800954, LOC107800989, LOC107801071, LOC107801101, LOC107801264, LOC107801274, LOC107801278, LOC107801296, LOC107801372,
LOC107801568, LOC107801627, LOC107801638, LOC107801665, LOC107801682, LOC107801707, LOC107801760, LOC107801786, LOC107801829, LOC107802335, LOC107802402, LOC107802409, LOC107802415, LOC107802452, LOC107802551, LOC107802575, LOC107802705, LOC107802746, LOC107802820, LOC107802840, LOC107803024, LOC107803081, LOC107803105, LOC107803136, LOC107803275,
LOC107803287, LOC107803319, LOC107803339, LOC107803388, LOC107803408, LOC107803415, LOC107803545, LOC107803679, LOC107803737, LOC107803829, LOC107803979, LOC107804084, LOC107804107, LOC107804122, LOC107804226, LOC107804238, LOC107804243, LOC107804297, LOC107804366, LOC107804488, LOC107804884, LOC107804928, LOC107804977, LOC107805158, LOC107805230,
LOC107805231, LOC107805369, LOC107805403, LOC107805502, LOC107805512, LOC107805722, LOC107805887, LOC107805901, LOC107805972, LOC107806118, LOC107806162, LOC107806183, LOC107806424, LOC107806437, LOC107806463, LOC107806605, LOC107806830, LOC107806879, LOC107806900, LOC107806948, LOC107807022, LOC107807049, LOC107807093, LOC107807171, LOC107807226,
LOC107807241, LOC107807346, LOC107807375, LOC107807493, LOC107807499, LOC107807521, LOC107807573, LOC107807907, LOC107807966, LOC107808009, LOC107808153, LOC107808191, LOC107808250, LOC107808477, LOC107808507, LOC107808573, LOC107808614, LOC107808698, LOC107808740, LOC107808819, LOC107808864, LOC107809073, LOC107809298, LOC107809355, LOC107809455,
LOC107809608, LOC107809719, LOC107809759, LOC107809942, LOC107810073, LOC107810081, LOC107810150, LOC107810183, LOC107810355, LOC107810487, LOC107810544, LOC107810700, LOC107810778, LOC107810787, LOC107810795, LOC107811010, LOC107811032, LOC107811038, LOC107811070, LOC107811125, LOC107811214, LOC107811262, LOC107811269, LOC107811270, LOC107811283,
LOC107811332, LOC107811343, LOC107811404, LOC107811456, LOC107811531, LOC107811633, LOC107811669, LOC107812026, LOC107812112, LOC107812157, LOC107812419, LOC107812664, LOC107812670, LOC107812774, LOC107812797, LOC107812814, LOC107813021, LOC107813104, LOC107813197, LOC107813201, LOC107813336, LOC107813443, LOC107813552, LOC107813649, LOC107813843,
LOC107813890, LOC107814056, LOC107814180, LOC107814251, LOC107814470, LOC107814753, LOC107814818, LOC107814828, LOC107814994, LOC107815012, LOC107815045, LOC107815052, LOC107815115, LOC107815185, LOC107815533, LOC107815675, LOC107815848, LOC107815885, LOC107816134, LOC107816138, LOC107816378, LOC107816589, LOC107816635, LOC107816665, LOC107816676,
LOC107816817, LOC107816832, LOC107816901, LOC107817131, LOC107817228, LOC107817252, LOC107817276, LOC107817285, LOC107817411, LOC107817470, LOC107817515, LOC107817610, LOC107817709, LOC107817722, LOC107817757, LOC107817774, LOC107817926, LOC107817939, LOC107817977, LOC107818124, LOC107818157, LOC107818175, LOC107818422, LOC107818505, LOC107818577,
LOC107818931, LOC107818981, LOC107819111, LOC107819133, LOC107819215, LOC107819272, LOC107819273, LOC107819334, LOC107819373, LOC107819515, LOC107819571, LOC107819675, LOC107819855, LOC107819866, LOC107819915, LOC107820012, LOC107820034, LOC107820168, LOC107820209, LOC107820428, LOC107820573, LOC107820676, LOC107820694, LOC107820773, LOC107820808,
LOC107820825, LOC107820859, LOC107820868, LOC107821043, LOC107821180, LOC107821263, LOC107821283, LOC107821297, LOC107821338, LOC107821502, LOC107821578, LOC107821626, LOC107821674, LOC107821731, LOC107821857, LOC107821929, LOC107821930, LOC107821972, LOC107822039, LOC107822228, LOC107822314, LOC107822505, LOC107822567, LOC107822775, LOC107822776,
LOC107822961, LOC107823043, LOC107823081, LOC107823219, LOC107823387, LOC107823390, LOC107823430, LOC107823441, LOC107823484, LOC107823501, LOC107823517, LOC107823554, LOC107823565, LOC107823570, LOC107823663, LOC107823739, LOC107824071, LOC107824140, LOC107824281, LOC107824288, LOC107824474, LOC107824516, LOC107824567, LOC107824811, LOC107824846,
LOC107825127, LOC107825211, LOC107825241, LOC107825408, LOC107825413, LOC107825490, LOC107825497, LOC107825581, LOC107825641, LOC107825665, LOC107825772, LOC107825824, LOC107825836, LOC107825948, LOC107825968, LOC107826006, LOC107826016, LOC107826057, LOC107826217, LOC107826300, LOC107826301, LOC107826369, LOC107826426, LOC107826533, LOC107826760,
LOC107826790, LOC107826917, LOC107826932, LOC107826947, LOC107827045, LOC107827048, LOC107827267, LOC107827278, LOC107827386, LOC107827399, LOC107827411, LOC107827455, LOC107827475, LOC107827495, LOC107827498, LOC107827546, LOC107827686, LOC107827737, LOC107827826, LOC107827937, LOC107828061, LOC107828072, LOC107828106, LOC107828107, LOC107828317,
LOC107828383, LOC107828393, LOC107828470, LOC107828521, LOC107828568, LOC107828799, LOC107828960, LOC107829081, LOC107829215, LOC107829341, LOC107829369, LOC107829382, LOC107829535, LOC107829556, LOC107829629, LOC107829712, LOC107829724, LOC107829836, LOC107830265, LOC107830300, LOC107830357, LOC107830384, LOC107830404, LOC107830432, LOC107830575,
LOC107830748, LOC107830973, LOC107830985, LOC107831046, LOC107831095, LOC107831217, LOC107831268, LOC107831271, LOC107831368, LOC107831370, LOC107831514, LOC107831527, LOC107831583, LOC107831586, LOC107831685, LOC107831744, LOC107831802, LOC107831837, LOC107831848, LOC107831912, LOC107832005, LOC107832133, LOC107832186, LOC107832192, LOC107832288,
LOC107832342, LOC107832351, LOC107832370, LOC107832470, LOC107832578, LOC107832619, LOC107832781, LOC107832800, LOC107832829, orf109c, petB, psbH, psbN, rrn26, TRNAA-CGC, TRNAC-GCA, TRNAD-GUC, TRNAF-GAA, TRNAK-CUU, TRNAK-UUU, TRNAL-CAA, TRNAL-UAA, TRNAN-GUU, TRNAP-UGG, TRNAR-UCU,
TRNAS-AGA, TRNAT-UGU, TRNAV-AAC, TRNAV-CAC, TRNAW-CCA, trnD(guc), trnK(uuu)

Regulon: LOC107793050 targets
